Organism: Fragaria vesca
Source: MapMan bin assignment (PLAZA 5.0)

Genes assigned to this bin (3):
- FvH4_1g02010
- FvH4_2g28600
- FvH4_3g01270

MapMan bin: Cytoskeleton organisation > microfilament network > myosin microfilament-based motor protein activities > myosin adaptor protein (MadB)
Identifier: 20.2.4.5
Parent bin: Cytoskeleton organisation > microfilament network > myosin microfilament-based motor protein activities
